Acetoin degradation in Actinacidiphila paucisporea

Class: Ketone degradation. Proteins placed by automatic annotation (unreviewed entries).

Other members. Genes: SAMN05216499_126103 (A0A1M7PWW4)
